Organism: Helicobacter enhydrae. Proteins placed by automatic annotation (unreviewed entries).

Sub-pathway: XMP from IMP
Step 1 of 1: IMP dehydrogenase (EC 1.1.1.205). Genes: guaB (BBW65_02345, A0A1B1U4U6)
  IMP + NAD(+) + H2O = XMP + NADH + H(+) [RHEA:11708]

Pathway: XMP biosynthesis via de novo pathway (purine metabolism) in Helicobacter enhydrae.
